Organism: Candidatus Nitrosarchaeum limnium BG20. Proteins placed by automatic annotation (unreviewed entries).

Other members. Genes: BG20_I0456 (S2ETB4)

Pathway: dimethylallyl diphosphate biosynthesis (isoprenoid biosynthesis) in Candidatus Nitrosarchaeum limnium BG20.
